Pathway: Nucleotide excision repair - Cellvibrio sp. PSBB006
KEGG pathway cell03420
Organism: Cellvibrio sp. PSBB006 (Prokaryotes > Bacteria > other Gammaproteobacteria > Cellvibrio)
Projected from a reference pathway through KEGG orthologs, so not all of it need apply to this organism.
Class: Genetic Information Processing > Replication and repair

Nucleotide excision repair (NER) is a mechanism to recognize and repair bulky DNA damage caused by compounds, environmental carcinogens, and exposure to UV-light. In humans hereditary defects in the NER pathway are linked to at least three diseases: xeroderma pigmentosum (XP), Cockayne syndrome (CS), and trichothiodystrophy (TTD). The repair of damaged DNA involves at least 30 polypeptides within two different sub-pathways of NER known as transcription-coupled repair (TCR-NER) and global genome repair (GGR-NER). TCR refers to the expedited repair of lesions located in the actively transcribed strand of genes by RNA polymerase II (RNAP II). In GGR-NER the first step of damage recognition involves XPC-hHR23B complex together with XPE complex (in prokaryotes, uvrAB complex). The following steps of GGR-NER and TCR-NER are similar.

## Genes
- CBR65_04740: transcription-repair coupling factor [K03723; EC 5.6.2.4]
- CBR65_08965: excinuclease ABC subunit A [K03701]
- CBR65_01905: excinuclease ABC subunit B [K03702]
- CBR65_04615: excinuclease ABC subunit C [K03703]
- CBR65_14560: DNA helicase II [K03657; EC 5.6.2.4]
- CBR65_13215: DNA polymerase I [K02335; EC 2.7.7.7]
- ligA (CBR65_04280): DNA ligase (NAD(+)) LigA [K01972; EC 6.5.1.2]
- CBR65_06765: hypothetical protein [K10844; EC 5.6.2.3]
